One subsystem of Path2Models BMID000000141266, a genome-scale metabolic model of Candida glabrata (strain ATCC 2001 / CBS 138 / JCM 3761 / NBRC 0622 / NRRL Y-65): 13 reactions and 7 genes.
The model assigns no subsystems; reactions are grouped by the KEGG pathway of their KEGG reaction, so a group may be only a fragment of its pathway. Arrows are two-way because the pipeline did not curate directions.

1. Pyridoxamine-5'-phosphate:oxygen oxidoreductase (deaminating), EC 1.4.3.5
   H2O + pyridoxamine 5'-phosphate(1-) + dioxygen ⇌ NH4(+) + pyridoxal 5'-phosphate + hydrogen peroxide  (intracellular)
   Genes: CAGL0I04708g

2. Pyridoxamine:oxygen oxidoreductase (deaminating), EC 1.4.3.5
   H2O + dioxygen + pyridoxaminium(1+) ⇌ NH4(+) + hydrogen peroxide + pyridoxal  (intracellular)
   Genes: CAGL0I04708g

3. ATP:pyridoxal 5'-phosphotransferase, EC 2.7.1.35
   H(+) + pyridoxal 5'-phosphate + ADP ⇌ ATP + pyridoxal  (intracellular)
   Genes: CAGL0I03300g or CAGL0M10725g

4. Pyridoxine:NADP+ 4-oxidoreductase, EC 1.1.1.65
   H(+) + pyridoxal + NADPH ⇌ pyridoxine + NADP(+)  (intracellular)
   Genes: CAGL0D04752g or CAGL0I02046g or CAGL0I04708g

5. ATP:pyridoxine 5'-phosphotransferase, EC 2.7.1.-, 2.7.1.35
   H(+) + pyridoxine 5'-phosphate(2-) + ADP ⇌ ATP + pyridoxine  (intracellular)
   Genes: CAGL0I03300g or CAGL0M10725g

6. Pyridoxine:oxygen oxidoreductase (deaminating), EC 1.1.3.12, 1.4.3.5
   dioxygen + pyridoxine ⇌ hydrogen peroxide + pyridoxal  (intracellular)
   Genes: CAGL0I04708g or CAGL0D04752g or CAGL0I02046g

7. pyridoxal-5'-phosphate phosphohydrolase, EC 3.1.3.74
   pyridoxal + phosphate ⇌ pyridoxal 5'-phosphate + H2O  (intracellular)
   Genes: CAGL0I03300g or CAGL0M10725g

8. Pyridoxine 5-phosphate:oxygen oxidoreductase, EC 1.4.3.5
   dioxygen + pyridoxine 5'-phosphate(2-) ⇌ pyridoxal 5'-phosphate + hydrogen peroxide  (intracellular)
   Genes: CAGL0I04708g

9. pyridoxine-5'-phosphate phosphohydrolase, EC 3.1.3.74
   H2O + pyridoxine 5'-phosphate(2-) ⇌ pyridoxine + phosphate  (intracellular)
   Genes: CAGL0I03300g or CAGL0M10725g

10. ATP:pyridoxal 5'-phosphotransferase, EC 2.7.1.35
   H(+) + pyridoxamine 5'-phosphate(1-) + ADP ⇌ ATP + pyridoxaminium(1+)  (intracellular)
   Genes: CAGL0I03300g or CAGL0M10725g

11. pyridoxamine-5'-phosphate phosphohydrolase, EC 3.1.3.74
   H2O + pyridoxamine 5'-phosphate(1-) ⇌ pyridoxaminium(1+) + phosphate  (intracellular)
   Genes: CAGL0I03300g or CAGL0M10725g

12. O-Phospho-4-hydroxy-L-threonine phospho-lyase (adding water), EC 4.2.3.1
   H2O + 4-(phosphonooxy)-L-threonine ⇌ 4-hydroxy-L-threonine + phosphate  (intracellular)
   Genes: CAGL0K09328g

13. O-Phospho-4-hydroxy-L-threonine:2-oxoglutarate aminotransferase, EC 2.6.1.52
   2-oxoglutarate + 4-(phosphonooxy)-L-threonine ⇌ (R)-3-hydroxy-2-oxo-4-(phosphonatoooxy)butanoate + L-glutamate  (intracellular)
   Genes: CAGL0G09691g

Subsystem: Vitamin B6 metabolism